Alterisphingorhabdus coralli SCSIO 66989

Carbohydrate-active enzymes of this genome, by CAZy family (locus or protein name [GenBank protein]).
Taxonomy ID: 3071408
Lineage: cellular organisms; Bacteria; Pseudomonadati; Pseudomonadota; Alphaproteobacteria; Sphingomonadales; Sphingomonadaceae; Alterisphingorhabdus (ex Yan et al. 2024)
Glycoside Hydrolases (GH) in 22 proteins; GlycosylTransferases (GT) in 16 proteins; Carbohydrate Esterases (CE) in 1 proteins; Carbohydrate-Binding Modules (CBM) in 2 proteins

GH3
  RB602_02090 [WOE75526.1]
  RB602_12220 (NagZ) [WOE74605.1]
GH13
  RB602_02050 [WOE76712.1]
  RB602_02055 [WOE75519.1]
GH15
  RB602_01855 [WOE76710.1]
GH16
  RB602_02095 [WOE75527.1]
GH23
  RB602_13040 [WOE74757.1]
  RB602_08810 [WOE73964.1]
  RB602_11510 [WOE74471.1]
GH24
  RB602_06360 [WOE76331.1]
GH25
  RB602_04310 [WOE75946.1]
GH29
  RB602_02595 [WOE75621.1]
  RB602_02710 [WOE75644.1]
GH36
  RB602_03720 [WOE75832.1]
GH42
  RB602_08415 [WOE73891.1]
GH97
  RB602_02045 [WOE75518.1]
GH102
  RB602_14630 [WOE75046.1]
GH103
  RB602_09120 [WOE74022.1]
GH108
  RB602_10515 [WOE76636.1]
GH171
  RB602_09580 [WOE74107.1]
GH188
  RB602_11585 [WOE74485.1]
GHnc
  RB602_15245 [WOE76739.1]
GT2
  RB602_12345 [WOE74628.1]
  RB602_09165 [WOE74030.1]
GT4
  RB602_04365 [WOE75957.1]
  RB602_05015 [WOE76081.1]
  RB602_00510 [WOE75234.1]
  RB602_10485 [WOE74280.1]
  RB602_13300 [WOE74805.1]
  RB602_07855 [WOE73784.1]
  RB602_13495 [WOE74838.1]
GT20
  RB602_01850 [WOE75482.1]
GT28
  RB602_05410 (MurG) [WOE76600.1]
GT51
  RB602_03710 [WOE76588.1]
  RB602_03910 [WOE75870.1]
  RB602_06020 [WOE76268.1]
GTnc
  RB602_02370 [WOE75578.1]
  RB602_00665 [WOE75265.1]
CE4
  RB602_01330 [WOE75387.1]
CBM50
  RB602_05115 [WOE76100.1]
CBM50+CBM50
  RB602_11115 [WOE74393.1]